Fatty acid elongation (odd-chain) in Haemonchus contortus
Subsystem of Haecon_GEMv08 (haecon-GEM), a genome-scale metabolic model of Haemonchus contortus. It holds 12 reactions and 5 genes.

1. MAR02259
   H+ + heptadecanoyl-CoA + malonyl-CoA -> 3-oxononadecanoyl-CoA + CO2 + CoA  (cytosol)
   Genes: V3C99_007688
   Evidence: PMID 10479480

2. MAR02260
   3-oxononadecanoyl-CoA + H+ + NADPH -> 3-hydroxynonadecanoyl-CoA + NADP+  (cytosol)
   Genes: V3C99_001435
   Evidence: PMID 10479480

3. MAR02261
   3-hydroxynonadecanoyl-CoA -> (2E)-nonadecenoyl-CoA + H2O  (cytosol)
   Genes: V3C99_009505 or V3C99_017723
   Evidence: PMID 10479480

4. MAR02262
   (2E)-nonadecenoyl-CoA + H+ + NADPH -> NADP+ + nonadecanoyl-CoA  (cytosol)
   Genes: V3C99_012046
   Evidence: PMID 10479480

5. MAR02263
   H+ + malonyl-CoA + nonadecanoyl-CoA -> 3-oxoheneicosanoyl-CoA + CO2 + CoA  (cytosol)
   Genes: V3C99_007688
   Evidence: PMID 10479480

6. MAR02264
   3-oxoheneicosanoyl-CoA + H+ + NADPH -> 3-hydroxyheneicosanoyl-CoA + NADP+  (cytosol)
   Genes: V3C99_001435
   Evidence: PMID 10479480

7. MAR02265
   3-hydroxyheneicosanoyl-CoA -> (2E)-heneicosenoyl-CoA + H2O  (cytosol)
   Genes: V3C99_009505 or V3C99_017723
   Evidence: PMID 10479480

8. MAR02266
   (2E)-heneicosenoyl-CoA + H+ + NADPH -> heneicosanoyl-CoA + NADP+  (cytosol)
   Genes: V3C99_012046
   Evidence: PMID 10479480

9. MAR02267
   H+ + heneicosanoyl-CoA + malonyl-CoA -> 3-oxotricosanoyl-CoA + CO2 + CoA  (cytosol)
   Genes: V3C99_007688
   Evidence: PMID 10479480

10. MAR02268
   3-oxotricosanoyl-CoA + H+ + NADPH -> 3-hydroxytricosanoyl-CoA + NADP+  (cytosol)
   Genes: V3C99_001435
   Evidence: PMID 10479480

11. MAR02269
   3-hydroxytricosanoyl-CoA -> (2E)-tricosenoyl-CoA + H2O  (cytosol)
   Genes: V3C99_009505 or V3C99_017723
   Evidence: PMID 10479480

12. MAR02270
   (2E)-tricosenoyl-CoA + H+ + NADPH -> NADP+ + tricosanoyl-CoA  (cytosol)
   Genes: V3C99_012046
   Evidence: PMID 10479480

Genes: V3C99_007688, V3C99_001435, V3C99_009505, V3C99_017723, V3C99_012046